Pathway: Alanine, aspartate and glutamate metabolism - Lactiplantibacillus plantarum JDM1
KEGG pathway lpj00250
Organism: Lactiplantibacillus plantarum JDM1 (Prokaryotes > Bacteria > Bacilli > Lactiplantibacillus)
Derived from the reference map by orthology, which does not show that the pathway is active here.
Class: Metabolism > Amino acid metabolism

GABA (gamma-Aminobutyrate) shunt (module M00027, partly present):
1. L-Glutamate => 4-Aminobutanoate. L-Glutamate <=> 4-Aminobutanoate + CO2 (R00261, EC 4.1.1.15). Catalysed by glutamate decarboxylase: gadB (JDM1_2723).
2. 4-Aminobutanoate <=> Succinate semialdehyde. Reaction R01648 or R10178. No gene is listed for this step.
3. Succinate semialdehyde => Succinate. Succinate semialdehyde + NAD+ + H2O <=> Succinate + NADH + H+ (R00713, EC 1.2.1.16). Catalysed by succinate-semialdehyde dehydrogenase / glutarate-semialdehyde dehydrogenase: gabD (JDM1_2465). Alternatively: Succinate semialdehyde + NADP+ + H2O <=> Succinate + NADPH + H+ (R00714, EC 1.2.1.16, 1.2.1.79). Catalysed by succinate-semialdehyde dehydrogenase / glutarate-semialdehyde dehydrogenase: gabD.

Further reactions:
- L-Glutamate <=> Ammonia + 2-Oxoglutarate. L-Glutamate + NADP+ + H2O <=> 2-Oxoglutarate + Ammonia + NADPH + H+ (R00248, EC 1.4.1.4). Catalysed by glutamate dehydrogenase (NADP+): gdh (JDM1_1013).
- L-Glutamate => L-Glutamine. ATP + L-Glutamate + Ammonia <=> ADP + Orthophosphate + L-Glutamine (R00253, EC 6.3.1.2). Catalysed by glutamine synthetase: glnA (JDM1_1325).
- L-Glutamine => Ammonia + L-Glutamate. L-Glutamine + H2O <=> L-Glutamate + Ammonia (R00256, EC 3.5.1.2, 6.3.5.5). Catalysed by carbamoyl-phosphate synthase large subunit: carB (JDM1_0426), JDM1_1500, carB (JDM1_2165); carbamoyl-phosphate synthase small subunit: carA (JDM1_0427), pyrAA2 (JDM1_1499), pyrAA (JDM1_2166); phosphoribosylformylglycinamidine synthase subunit PurQ / glutaminase: purQ (JDM1_2184).
- L-Glutamine => Carbamoyl phosphate. 2 ATP + L-Glutamine + HCO3- + H2O <=> 2 ADP + Orthophosphate + L-Glutamate + Carbamoyl phosphate (R00575, EC 6.3.5.5). Catalysed by carbamoyl-phosphate synthase large subunit: carB, JDM1_1500; carbamoyl-phosphate synthase small subunit: carA, pyrAA2, pyrAA.
- 2-Oxoglutaramate => 2-Oxoglutarate. 2-Oxoglutaramate + H2O <=> 2-Oxoglutarate + Ammonia (R00269, EC 3.5.1.3). Catalysed by omega-amidase: JDM1_0363.
- L-Glutamine => D-Glucosamine 6-phosphate. L-Glutamine + D-Fructose 6-phosphate <=> L-Glutamate + D-Glucosamine 6-phosphate (R00768, EC 2.6.1.16). Catalysed by glutamine---fructose-6-phosphate transaminase (isomerizing): glmS1 (JDM1_0684).
- L-Glutamine => 5-Phosphoribosylamine. 5-Phosphoribosylamine + Diphosphate + L-Glutamate <=> L-Glutamine + 5-Phospho-alpha-D-ribose 1-diphosphate + H2O (R01072, EC 2.4.2.14). Catalysed by amidophosphoribosyltransferase: purF (JDM1_2182).
- 2-Oxosuccinamate => Oxaloacetate. 2-Oxosuccinamate + H2O <=> Oxaloacetate + Ammonia (R00348, EC 3.5.1.3). Catalysed by omega-amidase: JDM1_0363.
- L-Aspartate => L-Asparagine. ATP + L-Aspartate + Ammonia <=> AMP + Diphosphate + L-Asparagine (R00483, EC 6.3.1.1). Catalysed by aspartate--ammonia ligase: asnA (JDM1_0794).
- L-Asparagine => L-Aspartate. L-Asparagine + H2O <=> L-Aspartate + Ammonia (R00485, EC 3.5.1.1). Catalysed by L-asparaginase: JDM1_2195.
- L-Aspartate => Fumarate. L-Aspartate <=> Fumarate + Ammonia (R00490, EC 4.3.1.1). Catalysed by aspartate ammonia-lyase: aspA (JDM1_2272).
- L-Aspartate <=> D-Aspartate (R00491, EC 5.1.1.13). Catalysed by aspartate racemase: JDM1_1277.
- L-Aspartate <=> L-Asparagine. ATP + L-Aspartate + L-Glutamine + H2O <=> AMP + Diphosphate + L-Asparagine + L-Glutamate (R00578, EC 6.3.5.4). Catalysed by asparagine synthase (glutamine-hydrolysing): asnB1 (JDM1_0813), asnB2 (JDM1_2460).
- L-Aspartate => N6-(1,2-Dicarboxyethyl)-AMP. GTP + IMP + L-Aspartate <=> GDP + Orthophosphate + N6-(1,2-Dicarboxyethyl)-AMP (R01135, EC 6.3.4.4). Catalysed by adenylosuccinate synthase: purA (JDM1_2624).
- N6-(1,2-Dicarboxyethyl)-AMP => Fumarate. N6-(1,2-Dicarboxyethyl)-AMP <=> Fumarate + AMP (R01083, EC 4.3.2.2). Catalysed by adenylosuccinate lyase: purB (JDM1_2623).
- L-Aspartate => N-Carbamoyl-L-aspartate. Carbamoyl phosphate + L-Aspartate <=> Orthophosphate + N-Carbamoyl-L-aspartate (R01397, EC 2.1.3.2). Catalysed by aspartate carbamoyltransferase catalytic subunit: pyrB (JDM1_2168).
- L-Aspartate => N-(L-Arginino)succinate. ATP + L-Citrulline + L-Aspartate <=> AMP + Diphosphate + N-(L-Arginino)succinate (R01954, EC 6.3.4.5). Catalysed by argininosuccinate synthase: argG (JDM1_0642).
- N-(L-Arginino)succinate => Fumarate. N-(L-Arginino)succinate <=> Fumarate + L-Arginine (R01086, EC 4.3.2.1). Catalysed by argininosuccinate lyase: argH (JDM1_0643).
